Clusters of the STRING functional association network
Organism: Streptomyces venezuelae ATCC 10712
Each line gives the genes, then the name.

murF, mltG, mltG-2, SVEN_1113, SVEN_1522, SVEN_1732, SVEN_1733, sepF-2, SVEN_1735, SVEN_1736, ftsZ, ftsQ, murG, SVEN_1740, murD, mraY, murF-2, murE, SVEN_1745, SVEN_1746, rsmH, SVEN_1749, SVEN_1750, SVEN_1751, SVEN_2228, SVEN_2381, SVEN_2382, SVEN_2383, SVEN_2384, SVEN_2385, SVEN_2386, SVEN_2387, SVEN_2388, SVEN_2389, SVEN_2391, SVEN_2393, SVEN_2400, SVEN_2646, murA, SVEN_3207, SVEN_3221, SVEN_3350, SVEN_3677, SVEN_3678, murB, SVEN_4422, SVEN_4995, SVEN_4996, ddl, SVEN_5399, SVEN_5469, SVEN_5514, SVEN_5810, murC, SVEN_6065, SVEN_6803, SVEN_7281 -> Mixed, incl. Regulation of cell shape, and Penicillin binding
murF, mltG, mltG-2, SVEN_1113, SVEN_1522, SVEN_1732, SVEN_1733, sepF-2, SVEN_1735, SVEN_1736, ftsZ, ftsQ, murG, SVEN_1740, murD, mraY, murF-2, murE, SVEN_1745, SVEN_1746, rsmH, SVEN_1749, SVEN_1750, SVEN_1751, SVEN_2646, murA, SVEN_3207, SVEN_3221, SVEN_3350, SVEN_3677, SVEN_3678, murB, SVEN_4422, SVEN_4995, SVEN_4996, ddl, SVEN_5469, SVEN_5514, SVEN_5810, murC, SVEN_6065, SVEN_6803 -> Mixed, incl. Cell cycle, and Transglycosylase
SVEN_0367, SVEN_0368, SVEN_2011, SVEN_3554, SVEN_3555, SVEN_3557, SVEN_3558, SVEN_3559, SVEN_3560, SVEN_4096, SVEN_4097, SVEN_4099, SVEN_4100, SVEN_4101, SVEN_4657, SVEN_6050, SVEN_6051, SVEN_6347, SVEN_6348, SVEN_6500, SVEN_6501, SVEN_6502, SVEN_6503, SVEN_6504, SVEN_6580, SVEN_6581, SVEN_6582, SVEN_6583, SVEN_6684, SVEN_6685, SVEN_6686, SVEN_6711, SVEN_7288 -> Mostly uncharacterized, incl. CHAT domain, and RHS protein
SVEN_0367, SVEN_0368, SVEN_2011, SVEN_4096, SVEN_4097, SVEN_4099, SVEN_4100, SVEN_4101, SVEN_4657, SVEN_6050, SVEN_6051, SVEN_6500, SVEN_6501, SVEN_6502, SVEN_6503, SVEN_6504, SVEN_6684, SVEN_6685, SVEN_6686, SVEN_7288 -> Mixed, incl. CHAT domain, and RHS protein
SVEN_0367, SVEN_0368, SVEN_2011, SVEN_6050, SVEN_6051, SVEN_6500, SVEN_6501, SVEN_6502, SVEN_6503, SVEN_6504, SVEN_6684, SVEN_6685, SVEN_6686, SVEN_7288 -> Mixed, incl. CHAT domain, and RHS protein
SVEN_0367, SVEN_0368, SVEN_2011, SVEN_6050, SVEN_6051, SVEN_7288 -> Mixed, incl. Tetratrico peptide repeat, group 5, and CHAT domain
murF, SVEN_1522, SVEN_1732, SVEN_1733, sepF-2, SVEN_1735, SVEN_1736, ftsZ, ftsQ, murG, SVEN_1740, murD, mraY, murF-2, murE, SVEN_1745, SVEN_1746, rsmH, murA, murB, SVEN_4422, SVEN_4995, SVEN_4996, ddl, SVEN_5810, murC, SVEN_6065 -> Peptidoglycan biosynthesis, and Reproductive process
SVEN_6500, SVEN_6501, SVEN_6502, SVEN_6503, SVEN_6504 -> Mixed, incl. RHS protein, and GTP metabolic process
murF, SVEN_1522, ftsQ, murG, SVEN_1740, murD, mraY, murF-2, murE, SVEN_1745, murA, murB, SVEN_4422, SVEN_4995, SVEN_4996, ddl, SVEN_5810, murC, SVEN_6065 -> Peptidoglycan biosynthesis, and Cell cycle protein
SVEN_4096, SVEN_4097, SVEN_4099, SVEN_4100, SVEN_4101, SVEN_4657 -> Mixed, incl. Cytolysis, and LysE type translocator
SVEN_3554, SVEN_3555, SVEN_3557, SVEN_3558, SVEN_3559, SVEN_3560, SVEN_6347, SVEN_6348, SVEN_6580, SVEN_6581, SVEN_6582, SVEN_6583, SVEN_6711 -> Mostly uncharacterized, incl. RHS protein, and DoxX-like family
SVEN_6347, SVEN_6348, SVEN_6580, SVEN_6581, SVEN_6582, SVEN_6583, SVEN_6711 -> Mixed, incl. Low temperature requirement A, and Sulfite exporter TauE/SafE
murF, ftsQ, murG, SVEN_1740, murD, mraY, murF-2, murE, SVEN_1745, SVEN_4422, ddl, murC -> Cell shape, and Cell division site
SVEN_3554, SVEN_3555, SVEN_3557, SVEN_3558, SVEN_3559, SVEN_3560 -> Mixed, incl. RHS protein, and DoxX-like family
SVEN_0268, SVEN_1029, SVEN_1165, SVEN_1166, SVEN_1167, SVEN_1358, SVEN_1569, SVEN_1570, SVEN_1572, SVEN_1777, SVEN_1877, SVEN_1878, SVEN_1879, SVEN_2285, SVEN_2575, SVEN_3409, SVEN_3410, SVEN_4090, SVEN_4091, SVEN_4092, SVEN_4129, SVEN_4262, SVEN_4263, SVEN_4916, SVEN_4917, SVEN_4918, SVEN_4919, SVEN_5192, SVEN_5422, SVEN_5423, SVEN_5435, SVEN_5462, SVEN_5530, SVEN_5719, SVEN_5720, SVEN_6083, SVEN_6084, SVEN_6225, SVEN_6226, SVEN_6254, SVEN_7053, SVEN_7054 -> Mostly uncharacterized, incl. Helix_turn_helix, Arsenical Resistance Operon Repressor, and Bacterial PH domain
SVEN_0268, SVEN_1029, SVEN_1358, SVEN_1777, SVEN_1877, SVEN_1878, SVEN_1879, SVEN_2285, SVEN_2575, SVEN_4090, SVEN_4091, SVEN_4092, SVEN_4129, SVEN_5422, SVEN_5423, SVEN_5435, SVEN_5462, SVEN_5530, SVEN_5719, SVEN_5720, SVEN_6083, SVEN_6084, SVEN_6225, SVEN_6226 -> Mixed, incl. Helix_turn_helix, Arsenical Resistance Operon Repressor, and N-acetylmuramoyl-L-alanine amidase activity
SVEN_0268, SVEN_1029, SVEN_1358, SVEN_1777, SVEN_1877, SVEN_1878, SVEN_1879, SVEN_2285, SVEN_2575, SVEN_5422, SVEN_5423, SVEN_5530, SVEN_6083, SVEN_6084, SVEN_6225, SVEN_6226 -> Mixed, incl. Helix_turn_helix, Arsenical Resistance Operon Repressor, and N-acetylmuramoyl-L-alanine amidase activity
SVEN_0268, SVEN_1029, SVEN_1777, SVEN_2285, SVEN_2575, SVEN_5422, SVEN_5423 -> Mixed, incl. N-acetylmuramoyl-L-alanine amidase activity, and Transmembrane secretion effector
murG, murD, mraY, murF-2, murE -> Peptidoglycan synthesis
SVEN_1358, SVEN_1877, SVEN_1878, SVEN_1879, SVEN_5530, SVEN_6083, SVEN_6084 -> Mixed, incl. Helix_turn_helix, Arsenical Resistance Operon Repressor, and FMN binding
SVEN_4090, SVEN_4091, SVEN_4092, SVEN_4129, SVEN_5719, SVEN_5720 -> Mixed, incl. Nuclease, putative, TT1808, and Domain of unknown function DUF5753
SVEN_1165, SVEN_1166, SVEN_1167, SVEN_1569, SVEN_1570, SVEN_1572, SVEN_3409, SVEN_3410, SVEN_4262, SVEN_4263, SVEN_4916, SVEN_4917, SVEN_4918, SVEN_4919, SVEN_5192, SVEN_6254, SVEN_7053, SVEN_7054 -> Mixed, incl. Bacterial PH domain, and Putative adhesin
SVEN_1165, SVEN_1166, SVEN_1167, SVEN_1569, SVEN_1570, SVEN_1572, SVEN_3409, SVEN_3410, SVEN_5192, SVEN_6254, SVEN_7053, SVEN_7054 -> Mixed, incl. Bacterial PH domain, and Putative adhesin
SVEN_3409, SVEN_3410, SVEN_5192, SVEN_6254, SVEN_7053, SVEN_7054 -> Mixed, incl. Putative adhesin, and MarR family
SVEN_4262, SVEN_4263, SVEN_4916, SVEN_4917, SVEN_4918, SVEN_4919 -> Mixed, incl. Tetracyclin repressor-like, C-terminal, group 31, and 3-hydroxyisobutyrate dehydrogenase-related
SVEN_0378, SVEN_0379, SVEN_0380, SVEN_0381, SVEN_0382, SVEN_0383, SVEN_0384, SVEN_0385, SVEN_0386, SVEN_0387, gvpA, SVEN_0389, SVEN_5213, SVEN_6849, SVEN_6850, SVEN_6851, gvpA-2, SVEN_6853, SVEN_6854, SVEN_6855, SVEN_6857, SVEN_6858, SVEN_6859, SVEN_6860, SVEN_6861 -> Mixed, incl. Gas vesicle, and Gas vesicle protein GvpL/GvpF
SVEN_0380, SVEN_0381, SVEN_0382, SVEN_0383, SVEN_0384, SVEN_0385, SVEN_0386, SVEN_0387, gvpA, SVEN_0389, SVEN_6849, SVEN_6850, SVEN_6851, gvpA-2, SVEN_6853, SVEN_6854, SVEN_6855, SVEN_6857, SVEN_6858, SVEN_6859 -> Gas vesicle, and Gas vesicle protein GvpL/GvpF
SVEN_0380, SVEN_0381, SVEN_0382, SVEN_0383, SVEN_0386, SVEN_0387, gvpA, SVEN_0389 -> Gas vesicle, and Gas vesicle protein GvpL/GvpF
SVEN_6851, gvpA-2, SVEN_6853, SVEN_6854, SVEN_6855, SVEN_6857, SVEN_6858, SVEN_6859 -> Gas vesicle, and Gas vesicle protein GvpL/GvpF
SVEN_4240, SVEN_4241, SVEN_4242, SVEN_6565, SVEN_6566, SVEN_6567, SVEN_6568 -> Mixed, incl. Armadillo-like helical, and 2OG-Fe(II) oxygenase superfamily
SVEN_0736, SVEN_0737, SVEN_2520, SVEN_2888, SVEN_3427, SVEN_3428, SVEN_3429, SVEN_3484, SVEN_4015, SVEN_4112, SVEN_4113, SVEN_4114, SVEN_4115, SVEN_4672, SVEN_4673, SVEN_4688, SVEN_4689, SVEN_4690, SVEN_5122, SVEN_5123, SVEN_7122, SVEN_7123, SVEN_7124, SVEN_7125, SVEN_7126, SVEN_7127, SVEN_7128 -> Mixed, incl. Signal transduction response regulator, C-terminal effector, and Carboxypeptidase T
SVEN_0736, SVEN_0737, SVEN_2520, SVEN_2888, SVEN_3427, SVEN_3428, SVEN_3429, SVEN_3484, SVEN_4015, SVEN_4112, SVEN_4113, SVEN_4114, SVEN_4115, SVEN_4672, SVEN_4673, SVEN_4688, SVEN_4689, SVEN_4690, SVEN_5122, SVEN_5123 -> Mixed, incl. Helix_turn_helix, Lux Regulon, and Carboxypeptidase T
SVEN_0736, SVEN_0737, SVEN_2520, SVEN_2888, SVEN_3484, SVEN_4015, SVEN_4112, SVEN_4113, SVEN_4114, SVEN_4115, SVEN_4672, SVEN_4673, SVEN_5122, SVEN_5123 -> Mostly uncharacterized, incl. Carboxypeptidase T, and Restriction endonuclease
SVEN_2520, SVEN_2888, SVEN_3484, SVEN_4015, SVEN_4112, SVEN_4113, SVEN_4114, SVEN_4115 -> Mixed, incl. Restriction endonuclease, and Ferric-uptake regulator
SVEN_7122, SVEN_7123, SVEN_7124, SVEN_7125, SVEN_7126, SVEN_7127 -> Mixed, incl. Trypsin-co-occurring domain 1, and vWA-MoxR associated protein, C-terminal domain
SVEN_0019, SVEN_0329, SVEN_0754, SVEN_0755, SVEN_0968, SVEN_1150, SVEN_1339, SVEN_1441, SVEN_1769, SVEN_2012, SVEN_2013, SVEN_2014, SVEN_2698, SVEN_2699, SVEN_2700, SVEN_2729, prfB, SVEN_2731, SVEN_2732, SVEN_2733, SVEN_2737, SVEN_2740, SVEN_2741, SVEN_2742, SVEN_2965, SVEN_3203, SVEN_3360, SVEN_3391, SVEN_3591, SVEN_3592, SVEN_3627, SVEN_3628, SVEN_3629, SVEN_3630, SVEN_3631, SVEN_3632, SVEN_3645, SVEN_3646, SVEN_4250, SVEN_4296, SVEN_4298, SVEN_4299, SVEN_4300, SVEN_4301, SVEN_4302, SVEN_4459, SVEN_4460, SVEN_4461, SVEN_4621, SVEN_4622, SVEN_5891, SVEN_5892, SVEN_6484, SVEN_7159 -> Protein kinase domain, and SMAD/FHA domain superfamily
SVEN_0019, SVEN_0329, SVEN_0754, SVEN_0755, SVEN_0968, SVEN_1150, SVEN_1339, SVEN_1441, SVEN_1769, SVEN_2012, SVEN_2013, SVEN_2014, SVEN_2698, SVEN_2699, SVEN_2700, SVEN_2729, prfB, SVEN_2731, SVEN_2732, SVEN_2733, SVEN_2737, SVEN_2740, SVEN_2741, SVEN_2742, SVEN_2965, SVEN_3203, SVEN_3360, SVEN_3391, SVEN_3591, SVEN_3592, SVEN_3627, SVEN_3628, SVEN_3629, SVEN_3630, SVEN_3631, SVEN_3632, SVEN_3645, SVEN_3646, SVEN_4250, SVEN_4459, SVEN_4460, SVEN_4461, SVEN_4621, SVEN_4622, SVEN_5891, SVEN_5892, SVEN_6484, SVEN_7159 -> Protein kinase domain, and SMAD/FHA domain superfamily
SVEN_0019, SVEN_0329, SVEN_0968, SVEN_1150, SVEN_1339, SVEN_1441, SVEN_1769, SVEN_2012, SVEN_2013, SVEN_2014, SVEN_2698, SVEN_2699, SVEN_2700, SVEN_2729, prfB, SVEN_2731, SVEN_2732, SVEN_2733, SVEN_2965, SVEN_3203, SVEN_3360, SVEN_3391, SVEN_3591, SVEN_3592, SVEN_3627, SVEN_3628, SVEN_3629, SVEN_3630, SVEN_3631, SVEN_3632, SVEN_4250, SVEN_4459, SVEN_4460, SVEN_4461, SVEN_4621, SVEN_4622, SVEN_5891, SVEN_5892, SVEN_6484, SVEN_7159 -> Protein kinase domain, and Forkhead associated domain
SVEN_0019, SVEN_0329, SVEN_0968, SVEN_1150, SVEN_1339, SVEN_1441, SVEN_1769, SVEN_2012, SVEN_2013, SVEN_2014, SVEN_2698, SVEN_2699, SVEN_2700, SVEN_2733, SVEN_2965, SVEN_3203, SVEN_3360, SVEN_3391, SVEN_3591, SVEN_3592, SVEN_3627, SVEN_3628, SVEN_3629, SVEN_3630, SVEN_3631, SVEN_3632, SVEN_4250, SVEN_4459, SVEN_4460, SVEN_4461, SVEN_4621, SVEN_4622, SVEN_6484, SVEN_7159 -> Protein kinase domain, and Forkhead associated domain
SVEN_0019, SVEN_0329, SVEN_0968, SVEN_1150, SVEN_1339, SVEN_1441, SVEN_1769, SVEN_2698, SVEN_2699, SVEN_2700, SVEN_2733, SVEN_2965, SVEN_3203, SVEN_3360, SVEN_3391, SVEN_3591, SVEN_3592, SVEN_3627, SVEN_3628, SVEN_3629, SVEN_3630, SVEN_3631, SVEN_3632, SVEN_4250, SVEN_4621, SVEN_4622, SVEN_6484, SVEN_7159 -> Protein kinase domain, and Forkhead associated domain
